# Protein homeostasis > proteolysis > protease inhibitor activities > Kunitz protease inhibitor

Organism: Brassica oleracea
Source: MapMan bin assignment (PLAZA 5.0)

Genes assigned to this bin (35):
- BolC2t09020H
- BolC2t09022H
- BolC2t09025H
- BolC2t09132H
- BolC2t09133H
- BolC2t09134H
- BolC2t09139H
- BolC2t09142H
- BolC2t09143H
- BolC2t09147H
- BolC2t09148H
- BolC2t09149H
- BolC5t30326H
- BolC5t31464H
- BolC6t38525H
- BolC6t39691H
- BolC6t39693H
- BolC6t39696H
- BolC6t39697H
- BolC6t39698H
- BolC6t39699H
- BolC6t39779H
- BolC6t39780H
- BolC6t39781H
- BolC6t39783H
- BolC6t39785H
- BolC6t39786H
- BolC6t39788H
- BolC6t39791H
- BolC7t42191H
- BolC8t49458H
- BolC9t53454H
- BolC9t54594H
- BolC9t54694H
- BolC9t55136H

Identifier: 19.4.6.2
Parent bin: Protein homeostasis > proteolysis > protease inhibitor activities
